Trehalose biosynthesis in Trifolium medium

Class: Glycan biosynthesis. Proteins placed by automatic annotation (unreviewed entries).

Member: trehalose-phosphatase (EC 3.1.3.12). Genes: A2U01_0000491 (A0A392LXY3), A2U01_0003595 (A0A392M6P2), A2U01_0005819 (A0A392MBT7), A2U01_0018355 (A0A392NCW6)
  alpha,alpha-trehalose 6-phosphate + H2O = alpha,alpha-trehalose + phosphate [RHEA:23420]
